Organism: Sphingomonas jatrophae. Proteins placed by automatic annotation (unreviewed entries).

Sub-pathway: 5,6,7,8-tetrahydrofolate from 7,8-dihydrofolate
Step 1 of 1: dihydrofolate reductase (EC 1.5.1.3). Genes: SAMN05192580_0653 (A0A1I6JPT8)
  (6S)-5,6,7,8-tetrahydrofolate + NADP(+) = 7,8-dihydrofolate + NADPH + H(+) [RHEA:15009]

Not placed at a step:
Other members. Genes: SAMN05192580_2279 (A0A1I6L4K6)

Pathway: tetrahydrofolate biosynthesis (cofactor biosynthesis) in Sphingomonas jatrophae.
